A KEGG organism pathway
Organism: Tropicibacter oceani (Prokaryotes > Bacteria > Alphaproteobacteria > Tropicibacter)
The steps and any description are KEGG's general ones. This genome's genes are matched to them by orthology.

Reaction sequence 1
1) Phosphoenolpyruvate + D-Erythrose 4-phosphate => 2-Dehydro-3-deoxy-D-arabino-heptonate 7-phosphate. Phosphoenolpyruvate + D-Erythrose 4-phosphate + H2O <=> 2-Dehydro-3-deoxy-D-arabino-heptonate 7-phosphate + Orthophosphate (R01826, EC 2.5.1.54). Catalysed by 3-deoxy-7-phosphoheptulonate synthase: QF118_13170.
2) 2-Dehydro-3-deoxy-D-arabino-heptonate 7-phosphate => 3-Dehydroquinate. 2-Dehydro-3-deoxy-D-arabino-heptonate 7-phosphate <=> 3-Dehydroquinate + Orthophosphate (R03083, EC 4.2.3.4). Catalysed by 3-dehydroquinate synthase: aroB (QF118_12675).
3) 3-Dehydroquinate <=> 3-Dehydroshikimate. 3-Dehydroquinate <=> 3-Dehydroshikimate + H2O (R03084, EC 4.2.1.10). Catalysed by 3-dehydroquinate dehydratase II: aroQ (QF118_13100).
4) 3-Dehydroshikimate <=> Shikimate. Shikimate + NADP+ <=> 3-Dehydroshikimate + NADPH + H+ (R02413, EC 1.1.1.25). Catalysed by shikimate dehydrogenase: aroE (QF118_01350), QF118_03235.
5) Shikimate => Shikimate 3-phosphate. ATP + Shikimate <=> ADP + Shikimate 3-phosphate (R02412, EC 2.7.1.71). Catalysed by shikimate kinase: QF118_12670.
6) Shikimate 3-phosphate <=> 5-O-(1-Carboxyvinyl)-3-phosphoshikimate. Phosphoenolpyruvate + Shikimate 3-phosphate <=> Orthophosphate + 5-O-(1-Carboxyvinyl)-3-phosphoshikimate (R03460, EC 2.5.1.19). Catalysed by 3-phosphoshikimate 1-carboxyvinyltransferase: aroA (QF118_07890).
7) 5-O-(1-Carboxyvinyl)-3-phosphoshikimate => Chorismate. 5-O-(1-Carboxyvinyl)-3-phosphoshikimate <=> Chorismate + Orthophosphate (R01714, EC 4.2.3.5). Catalysed by chorismate synthase: aroC (QF118_07565).

Reaction sequence 2
1) Chorismate => Anthranilate. Chorismate + Ammonia <=> Anthranilate + Pyruvate + H2O (R00985, EC 4.1.3.27). Catalysed by anthranilate synthase component I: trpE (QF118_13450); anthranilate synthase component II: QF118_14580. Alternatively: Chorismate + L-Glutamine <=> Anthranilate + Pyruvate + L-Glutamate (R00986, EC 4.1.3.27). Catalysed by anthranilate synthase component I: trpE; anthranilate synthase component II: QF118_14580.
2) Anthranilate <=> N-(5-Phospho-D-ribosyl)anthranilate. N-(5-Phospho-D-ribosyl)anthranilate + Diphosphate <=> Anthranilate + 5-Phospho-alpha-D-ribose 1-diphosphate (R01073, EC 2.4.2.18). Catalysed by anthranilate phosphoribosyltransferase: trpD (QF118_14585).
3) N-(5-Phospho-D-ribosyl)anthranilate <=> 1-(2-Carboxyphenylamino)-1-deoxy-D-ribulose 5-phosphate (R03509, EC 5.3.1.24). Catalysed by phosphoribosylanthranilate isomerase: QF118_08015.
4) 1-(2-Carboxyphenylamino)-1-deoxy-D-ribulose 5-phosphate <=> Indoleglycerol phosphate. 1-(2-Carboxyphenylamino)-1-deoxy-D-ribulose 5-phosphate <=> Indoleglycerol phosphate + CO2 + H2O (R03508, EC 4.1.1.48). Catalysed by indole-3-glycerol phosphate synthase: trpC (QF118_14595).
5) Indoleglycerol phosphate <=> L-Tryptophan. L-Serine + Indoleglycerol phosphate <=> L-Tryptophan + D-Glyceraldehyde 3-phosphate + H2O (R02722, EC 4.2.1.20). Catalysed by tryptophan synthase alpha chain: trpA (QF118_09085); tryptophan synthase beta chain: trpB (QF118_09015).

Reaction sequence 3
1) Chorismate <=> Prephenate (R01715, EC 5.4.99.5). Catalysed by chorismate mutase: QF118_01615.
2) Prephenate => Phenylpyruvate. Prephenate <=> Phenylpyruvate + H2O + CO2 (R01373, EC 4.2.1.51). Catalysed by prephenate dehydratase: QF118_18345.
3) Phenylpyruvate <=> L-Phenylalanine. L-Phenylalanine + 2-Oxoglutarate <=> Phenylpyruvate + L-Glutamate (R00694, EC 2.6.1.1, 2.6.1.9). Catalysed by aspartate aminotransferase: QF118_07800; aspartate aminotransferase: QF118_04725; histidinol-phosphate aminotransferase: hisC (QF118_01965), QF118_17615.

Further reactions
* Prephenate <=> 3-(4-Hydroxyphenyl)pyruvate. Prephenate + NAD+ <=> 3-(4-Hydroxyphenyl)pyruvate + CO2 + NADH + H+ (R01728, EC 1.3.1.12). Catalysed by cyclohexadieny/prephenate dehydrogenase: QF118_01960.
* 3-(4-Hydroxyphenyl)pyruvate <=> L-Tyrosine. L-Tyrosine + 2-Oxoglutarate <=> 3-(4-Hydroxyphenyl)pyruvate + L-Glutamate (R00734, EC 2.6.1.1, 2.6.1.9). Catalysed by aspartate aminotransferase: QF118_07800; aspartate aminotransferase: QF118_04725; histidinol-phosphate aminotransferase: hisC, QF118_17615.
* L-Arogenate => L-Tyrosine. L-Arogenate + NAD+ <=> L-Tyrosine + CO2 + NADH + H+ (R00732, EC 1.3.1.43). Catalysed by cyclohexadieny/prephenate dehydrogenase: QF118_01960.
* L-Arogenate => L-Phenylalanine. L-Arogenate <=> L-Phenylalanine + H2O + CO2 (R00691, EC 4.2.1.51). Catalysed by prephenate dehydratase: QF118_18345.
* 3-Dehydroshikimate => 3,4-Dihydroxybenzoate. 3-Dehydroshikimate <=> 3,4-Dihydroxybenzoate + H2O (R01627, EC 4.2.1.118). Catalysed by 3-dehydroshikimate dehydratase: QF118_04190.
* Shikimate <=> 3-Dehydroshikimate. Shikimate + NAD+ <=> 3-Dehydroshikimate + NADH + H+ (R06847, EC 1.1.1.24). Catalysed by quinate/shikimate dehydrogenase (NAD+): QF118_04195.
* Indoleglycerol phosphate <=> Indole. Indoleglycerol phosphate <=> Indole + D-Glyceraldehyde 3-phosphate (R02340, EC 4.2.1.20). Catalysed by tryptophan synthase alpha chain: trpA; tryptophan synthase beta chain: trpB.
* Indole => L-Tryptophan. L-Serine + Indole <=> L-Tryptophan + H2O (R00674, EC 4.2.1.20). Catalysed by tryptophan synthase alpha chain: trpA; tryptophan synthase beta chain: trpB.
* Quinate <=> 3-Dehydroquinate. Quinate + NAD+ <=> 3-Dehydroquinate + NADH + H+ (R01872, EC 1.1.1.24). Catalysed by quinate/shikimate dehydrogenase (NAD+): QF118_04195.

Name of this pathway: Phenylalanine, tyrosine and tryptophan biosynthesis - Tropicibacter oceani
KEGG pathway try00400
Class: Metabolism > Amino acid metabolism

Modules complete in this genome
* Shikimate pathway, phosphoenolpyruvate + erythrose-4P => chorismate (M00022)
* Tryptophan biosynthesis, chorismate => tryptophan (M00023)
